# Biotin metabolism - Streptomyces griseofuscus
KEGG pathway sgf00780
Organism: Streptomyces griseofuscus (Prokaryotes > Bacteria > Actinomycetota > Streptomyces)
Projected from a reference pathway through KEGG orthologs, so not all of it need apply to this organism.
Class: Metabolism > Metabolism of cofactors and vitamins

Biotin biosynthesis, pimeloyl-ACP/CoA => biotin (module M00123, complete in this genome):
1) Pimeloyl-[acyl-carrier protein] => 8-Amino-7-oxononanoate. Pimeloyl-[acyl-carrier protein] + L-Alanine <=> 8-Amino-7-oxononanoate + Acyl-carrier protein + CO2 (R10124, EC 2.3.1.47). Catalysed by 8-amino-7-oxononanoate synthase: HEP81_06573.
2) New starting compound: Pimeloyl-CoA => 8-Amino-7-oxononanoate. Pimeloyl-CoA + L-Alanine <=> 8-Amino-7-oxononanoate + CoA + CO2 (R03210, EC 2.3.1.47). Catalysed by 8-amino-7-oxononanoate synthase: HEP81_06573.
3) 8-Amino-7-oxononanoate => 7,8-Diaminononanoate. S-Adenosyl-L-methionine + 8-Amino-7-oxononanoate <=> S-Adenosyl-4-methylthio-2-oxobutanoate + 7,8-Diaminononanoate (R03231, EC 2.6.1.62). Catalysed by adenosylmethionine---8-amino-7-oxononanoate aminotransferase: HEP81_06571.
4) 7,8-Diaminononanoate => Dethiobiotin. ATP + 7,8-Diaminononanoate + CO2 <=> ADP + Orthophosphate + Dethiobiotin (R03182, EC 6.3.3.3). Catalysed by dethiobiotin synthetase: bioD (HEP81_06570).
5) Dethiobiotin => Biotin. Dethiobiotin + Sulfur donor + 2 S-Adenosyl-L-methionine + 2 e- + 2 H+ <=> Biotin + 2 L-Methionine + 2 5'-Deoxyadenosine (R01078, EC 2.8.1.6). Catalysed by biotin synthase: HEP81_06572.

Further reactions:
* Malonyl-[acp] methyl ester => 3-Ketoglutaryl-[acp] methyl ester. Malonyl-[acp] methyl ester + Malonyl-[acyl-carrier protein] <=> 3-Ketoglutaryl-[acp] methyl ester + CO2 + Acyl-carrier protein (R10115, EC 2.3.1.179). Catalysed by 3-oxoacyl-[acyl-carrier-protein] synthase II: HEP81_00970, fabF_1 (HEP81_01090), fabF_2 (HEP81_05357).
* 3-Ketoglutaryl-[acp] methyl ester => 3-Hydroxyglutaryl-[acp] methyl ester. 3-Ketoglutaryl-[acp] methyl ester + NADPH + H+ <=> 3-Hydroxyglutaryl-[acp] methyl ester + NADP+ (R10116, EC 1.1.1.100). Catalysed by 3-oxoacyl-[acyl-carrier protein] reductase: HEP81_00270, HEP81_00541, HEP81_02057, HEP81_04026, HEP81_05938, fabG (HEP81_05957), HEP81_06451, HEP81_07955.
* Glutaryl-[acp] methyl ester => 3-Ketopimeloyl-[acp] methyl ester. Glutaryl-[acp] methyl ester + Malonyl-[acyl-carrier protein] <=> 3-Ketopimeloyl-[acp] methyl ester + CO2 + Acyl-carrier protein (R10119, EC 2.3.1.179). Catalysed by 3-oxoacyl-[acyl-carrier-protein] synthase II: HEP81_00970, fabF_1, fabF_2.
* 3-Ketopimeloyl-[acp] methyl ester => 3-Hydroxypimeloyl-[acp] methyl ester. 3-Ketopimeloyl-[acp] methyl ester + NADPH + H+ <=> 3-Hydroxypimeloyl-[acp] methyl ester + NADP+ (R10120, EC 1.1.1.100). Catalysed by 3-oxoacyl-[acyl-carrier protein] reductase: HEP81_00270, HEP81_00541, HEP81_02057, HEP81_04026, HEP81_05938, fabG, HEP81_06451, HEP81_07955.
* 8-Amino-7-(carboxyamino)nonanoate => Dethiobiotin. 8-Amino-7-(carboxyamino)nonanoate + ATP <=> Dethiobiotin + ADP + Orthophosphate (R12934, EC 6.3.3.3). Catalysed by dethiobiotin synthetase: bioD.
* Biotin => Biotinyl-5'-AMP. ATP + Biotin <=> Diphosphate + Biotinyl-5'-AMP (R01074, EC 6.3.4.15). Catalysed by BirA family transcriptional regulator, biotin operon repressor / biotin---[acetyl-CoA-carboxylase] ligase: HEP81_03045.
* Biotinyl-5'-AMP => Holo-[carboxylase]. Biotinyl-5'-AMP + Apo-[carboxylase] <=> AMP + Holo-[carboxylase] (R05145, EC 6.3.4.15). Catalysed by BirA family transcriptional regulator, biotin operon repressor / biotin---[acetyl-CoA-carboxylase] ligase: HEP81_03045.

Modules complete in this genome:
* Biotin biosynthesis, pimeloyl-ACP/CoA => biotin (M00123)
